One subsystem of EMBL GEMs Sulfitobacter donghicola DSW 25 KCTC 12864 JCM 14565, a genome-scale metabolic model of Sulfitobacter donghicola DSW 25 KCTC 12864 JCM 14565: 6 reactions and 5 genes.
The model file names no subsystems; reactions are grouped by the subsystem or pathway that their identifiers have in BiGG, VMH, KEGG or MetaCyc, so a group may be only a fragment of its pathway.

reaction | equation | compartment | EC | gene rule | PMID
4 Hydroxyphenylpyruvateoxygen oxidoreductase | 3-(4-Hydroxyphenyl)pyruvate + O2 => CO2 + Homogentisate | cytosol | 1.13.11.27 | - | -
Homogentisateoxygen 1 2 oxidoreductase  decyclizing | O2 + Homogentisate => H+ + 4 Maleylacetoacetate | cytosol | 1.13.11.5 | WP_025059604.1 | -
Maleylacetoacetate isomerase | 4 Maleylacetoacetate => 4 Fumarylacetoacetate | cytosol | 5.2.1.2 | WP_037952214.1 | -
Fumarylacetoacetase | H2O + 4 Fumarylacetoacetate => Acetoacetate + Fumarate + H+ | cytosol | 3.7.1.2 | WP_025059602.1 | -
4 carboxy 2 hydroxymuconate 6 semialdehyde dehydrogenase | H2O + Nicotinamide adenine dinucleotide + 2-Hydroxy-5-carboxymethylmuconate-Semialdehyde => 2 H+ + Nicotinamide adenine dinucleotide - reduced + 5-Carboxymethyl-2-hydroxymuconate | cytosol | 1.2.1.60 | - | -
2-hydroxyhepta-2,4-diene-1,7-dioate isomerase | 2-Hydroxyhepta-2-4-dienedioate <=> 2-Oxohept-3-ene-1,7-dioate | cytosol | - | WP_025057661.1 or WP_025059582.1 | -

Subsystem: Tyrosine metabolism